Organism: Solanum lycopersicum
Source: MapMan bin assignment (PLAZA 5.0)

Genes assigned to this bin (1):
- LOC101256394 (proteasome subunit beta type-6)

MapMan bin: Protein homeostasis > ubiquitin-proteasome system > 26S proteasome > 20S core particle > beta-type components > component beta type-1
Identifier: 19.2.5.1.2.1
Parent bin: Protein homeostasis > ubiquitin-proteasome system > 26S proteasome > 20S core particle > beta-type components
